# Phenylalanine, tyrosine and tryptophan biosynthesis - Enhydra lutris kenyoni (northern sea otter)
KEGG pathway elk00400
Organism: Enhydra lutris kenyoni (northern sea otter) (Eukaryotes > Animals > Mammals > Carnivora)
Genes are placed on KEGG's reference pathway by orthology. The organism may not use every step.
Class: Metabolism > Amino acid metabolism

Reactions:
- Phenylpyruvate <=> L-Phenylalanine. L-Phenylalanine + 2-Oxoglutarate <=> Phenylpyruvate + L-Glutamate (R00694, EC 2.6.1.1, 2.6.1.5). Catalysed by tyrosine aminotransferase: 111153007; aspartate aminotransferase, cytoplasmic: 111144929; aspartate aminotransferase, mitochondrial: 111157388.
- 3-(4-Hydroxyphenyl)pyruvate <=> L-Tyrosine. L-Tyrosine + 2-Oxoglutarate <=> 3-(4-Hydroxyphenyl)pyruvate + L-Glutamate (R00734, EC 2.6.1.1, 2.6.1.5). Catalysed by tyrosine aminotransferase: 111153007; aspartate aminotransferase, cytoplasmic: 111144929; aspartate aminotransferase, mitochondrial: 111157388.
- L-Phenylalanine => Phenylpyruvate. L-Phenylalanine + H2O + Oxygen <=> Phenylpyruvate + Ammonia + Hydrogen peroxide (R00689, EC 1.4.3.2). Catalysed by L-amino-acid oxidase: 111142798, 111160542.
- L-Phenylalanine => L-Tyrosine. Tetrahydrobiopterin + L-Phenylalanine + Oxygen <=> Dihydrobiopterin + L-Tyrosine + H2O (R01795, EC 1.14.16.1). Catalysed by phenylalanine-4-hydroxylase: 111142182.
- L-Tyrosine => 3-(4-Hydroxyphenyl)pyruvate. L-Tyrosine + H2O + Oxygen <=> 3-(4-Hydroxyphenyl)pyruvate + Ammonia + Hydrogen peroxide (R00729, EC 1.4.3.2). Catalysed by L-amino-acid oxidase: 111142798, 111160542.
